MapMan bin: Vesicle trafficking > post-Golgi trafficking > clathrin coated vesicle (CCV) machinery > AP-5 cargo adaptor complex > large subunit zeta (AP5Z)
Species: Oryza sativa Kitaake
Database: MapMan bin assignment (PLAZA 5.0)
Identifier: 22.3.1.6.1
Parent bin: Vesicle trafficking > post-Golgi trafficking > clathrin coated vesicle (CCV) machinery > AP-5 cargo adaptor complex

Genes assigned to this bin (1):
- OsKitaake04g270800
